D-gluconate degradation in Rhinopomastus cyanomelas

Class: Carbohydrate acid metabolism. Proteins placed by automatic annotation (unreviewed entries).

Member: gluconokinase (EC 2.7.1.12). Genes: Idnk (RHICYA_R13446, A0A7L1NSF7)
  D-gluconate + ATP = 6-phospho-D-gluconate + ADP + H(+) [RHEA:19433]
